Aminoacyl-tRNA synthetases in Clostridium colinum DSM 6011

Genome GCF_940677205.1 (Clostridia); 21 of 26 orthologous groups present.

- AlaS, Alanyl-tRNA synthetase (COG0013; EC 6.1.1.7): NBW53_RS08540 (WP_250277853.1, 879 aa)
  tRNA(Ala) + L-alanine + ATP = L-alanyl-tRNA(Ala) + AMP + diphosphate
- AsnS, Aspartyl/asparaginyl-tRNA synthetase (COG0017; EC 6.1.1.22): NBW53_RS03525 (WP_250278704.1, 462 aa)
  tRNA(Asn) + L-asparagine + ATP = L-asparaginyl-tRNA(Asn) + AMP + diphosphate + H(+)
- ArgS, Arginyl-tRNA synthetase (COG0018; EC 6.1.1.19): NBW53_RS00090 (WP_250278112.1, 565 aa)
  tRNA(Arg) + L-arginine + ATP = L-arginyl-tRNA(Arg) + AMP + diphosphate
- AspS, Aspartyl-tRNA synthetase (COG0173; EC 6.1.1.12): NBW53_RS07740 (WP_250277701.1, 593 aa)
  tRNA(Asp) + L-aspartate + ATP = L-aspartyl-tRNA(Asp) + AMP + diphosphate
- CysS, Cysteinyl-tRNA synthetase (COG0215; EC 6.1.1.16): NBW53_RS02380 (WP_250278525.1, 470 aa)
  tRNA(Cys) + L-cysteine + ATP = L-cysteinyl-tRNA(Cys) + AMP + diphosphate
- GatA, Asp-tRNAAsn/Glu-tRNAGln amidotransferase A subunit or related amidase (COG0154; EC 6.3.5.7): NBW53_RS02690 (WP_250278583.1, 476 aa)
  L-glutamyl-tRNA(Gln) + L-glutamine + ATP + H2O = L-glutaminyl-tRNA(Gln) + L-glutamate + ADP + phosphate + H(+)
- GatB, Asp-tRNAAsn/Glu-tRNAGln amidotransferase B subunit (COG0064): NBW53_RS02685 (WP_250278582.1, 464 aa)
- GRS1, Glycyl-tRNA synthetase (COG0423; EC 6.1.1.14): NBW53_RS05020 (WP_250277165.1, 464 aa)
  tRNA(Gly) + glycine + ATP = glycyl-tRNA(Gly) + AMP + diphosphate
- HisS, Histidyl-tRNA synthetase (COG0124; EC 6.1.1.21): NBW53_RS07745 (WP_250277702.1, 419 aa)
  tRNA(His) + L-histidine + ATP = L-histidyl-tRNA(His) + AMP + diphosphate + H(+)
- IleS, Isoleucyl-tRNA synthetase (COG0060; EC 6.1.1.5): NBW53_RS09930 (WP_250278076.1, 1044 aa)
  tRNA(Ile) + L-isoleucine + ATP = L-isoleucyl-tRNA(Ile) + AMP + diphosphate
- LeuS, Leucyl-tRNA synthetase (COG0495; EC 6.1.1.4): NBW53_RS06785 (WP_250277513.1, 803 aa)
  tRNA(Leu) + L-leucine + ATP = L-leucyl-tRNA(Leu) + AMP + diphosphate
- LysU, Lysyl-tRNA synthetase (class II) (COG1190; EC 6.1.1.6): NBW53_RS05645 (WP_250277285.1, 500 aa)
  tRNA(Lys) + L-lysine + ATP = L-lysyl-tRNA(Lys) + AMP + diphosphate
- MetG, Methionyl-tRNA synthetase (COG0143; EC 6.1.1.10): NBW53_RS00965 (WP_250278260.1, 650 aa)
  tRNA(Met) + L-methionine + ATP = L-methionyl-tRNA(Met) + AMP + diphosphate
- PheS, Phenylalanyl-tRNA synthetase alpha subunit (COG0016; EC 6.1.1.20): NBW53_RS08285 (WP_250277805.1, 341 aa)
  tRNA(Phe) + L-phenylalanine + ATP = L-phenylalanyl-tRNA(Phe) + AMP + diphosphate + H(+)
- PheT, Phenylalanyl-tRNA synthetase beta subunit (COG0072; EC 6.1.1.20): NBW53_RS08290 (WP_250277806.1, 797 aa)
  tRNA(Phe) + L-phenylalanine + ATP = L-phenylalanyl-tRNA(Phe) + AMP + diphosphate + H(+)
- ProS, Prolyl-tRNA synthetase (COG0442; EC 6.1.1.15): NBW53_RS05655 (WP_250279011.1, 478 aa)
  tRNA(Pro) + L-proline + ATP = L-prolyl-tRNA(Pro) + AMP + diphosphate
- SerS, Seryl-tRNA synthetase (COG0172; EC 6.1.1.11): NBW53_RS09945 (WP_250278079.1, 423 aa)
  (1) tRNA(Ser) + L-serine + ATP = L-seryl-tRNA(Ser) + AMP + diphosphate + H(+). (2) tRNA(Sec) + L-serine + ATP = L-seryl-tRNA(Sec) + AMP + diphosphate + H(+)
- TrpS, Tryptophanyl-tRNA synthetase (COG0180; EC 6.1.1.2): NBW53_RS06815 (WP_250277519.1, 331 aa)
  tRNA(Trp) + L-tryptophan + ATP = L-tryptophyl-tRNA(Trp) + AMP + diphosphate + H(+)
- TyrS, Tyrosyl-tRNA synthetase (COG0162; EC 6.1.1.1): NBW53_RS00625 (WP_250278208.1, 409 aa)
  tRNA(Tyr) + L-tyrosine + ATP = L-tyrosyl-tRNA(Tyr) + AMP + diphosphate + H(+)
- ThrS, Threonyl-tRNA synthetase (COG0441; EC 6.1.1.3): NBW53_RS06830 (WP_250277523.1, 647 aa)
  tRNA(Thr) + L-threonine + ATP = L-threonyl-tRNA(Thr) + AMP + diphosphate + H(+)
- ValS, Valyl-tRNA synthetase (COG0525; EC 6.1.1.9): NBW53_RS00555 (WP_250278195.1, 878 aa)
  tRNA(Val) + L-valine + ATP = L-valyl-tRNA(Val) + AMP + diphosphate
Not found in this genome: GatC (COG0721), GlyS (COG0751), GlyQ (COG0752), LysS (COG1384), SepRS (COG2024)
